Phospholipid metabolism in Jeotgalibacillus salarius

Class: Lipid metabolism. Proteins placed by automatic annotation (unreviewed entries).

Member: acyl phosphate:glycerol-3-phosphate acyltransferase (EC 2.3.1.275). Genes: plsY (E2626_06555, A0A4Y8LHM4), plsY (E2626_03715, A0A4Y8LIV1)
  an acyl phosphate + sn-glycerol 3-phosphate = a 1-acyl-sn-glycero-3-phosphate + phosphate [RHEA:34075]
Member: phosphate acyltransferase (EC 2.3.1.274). Genes: plsX (E2626_02675, A0A4Y8LI77)
  a fatty acyl-[ACP] + phosphate = an acyl phosphate + holo-[ACP] [RHEA:42292]
